L-ascorbate biosynthesis in Tamaricihabitans halophyticus

Class: Cofactor biosynthesis. Proteins placed by automatic annotation (unreviewed entries).

Other members. Genes: EV191_103114 (A0A4R2QVI7)
